Organism: Laodelphax striatellus. Proteins placed by automatic annotation (unreviewed entries).

Other members. Genes: LSTR_LSTR007355 (A0A482XPU2), LSTR_LSTR002168 (A0A482XQB3)

Pathway: L-lysine degradation via saccharopine pathway (amino-acid degradation) in Laodelphax striatellus.
